MapMan bin: DNA damage response > mismatch repair (MMR) > MLH1-PMS1 heterodimer
Species: Daucus carota
Database: MapMan bin assignment (PLAZA 5.0)
Identifier: 14.7.2
Parent bin: DNA damage response > mismatch repair (MMR)
Child terms with annotated genes: DNA damage response > mismatch repair (MMR) > MLH1-PMS1 heterodimer > component MLH1 (1); DNA damage response > mismatch repair (MMR) > MLH1-PMS1 heterodimer > component PMS1 (1)

DNA damage response > mismatch repair (MMR) > MLH1-PMS1 heterodimer > component MLH1 (1):
DCAR_017435

DNA damage response > mismatch repair (MMR) > MLH1-PMS1 heterodimer > component PMS1 (1):
DCAR_012390
